Organism: Zea mays
Source: MapMan bin assignment (PLAZA 5.0)

Ribitol kinase (1):
- LOC100382878 (uncharacterized LOC100382878)

Hydrolase (1):
LOC100283746

Synthetase (1):
LOC100284794

Pyrophosphatase (2):
LOC100192798, LOC100272585

Monofunctional GTP cyclohydrolase II (1):
- LOC100282823 (riboflavin biosynthesis protein ribAB)

Bifunctional GTP cyclohydrolase II (RibA) and DHBP synthase (2):
- LOC100304324 (Bifunctional riboflavin biosynthesis protein RIBA 1 chloroplastic)
- LOC100383821 (Bifunctional riboflavin biosynthesis protein RIBA 1 chloroplastic)

Pyrimidine deaminase (1):
LOC100191772

Pyrimidine reductase (1):
LOC101202729

Pyrimidine phosphatase (2):
LOC100285779, LOC541872

Lumazine synthase (2):
LOC100192579, LOC100283301

Riboflavin synthase (2):
- LOC100282978 (Riboflavin synthase alpha chain)
- LOC100284485 (riboflavin synthase alpha chain)

Riboflavin kinase (1):
- LOC100280513 (uncharacterized LOC100280513)

MapMan bin: Coenzyme metabolism > FMN/FAD biosynthesis
Identifier: 7.10
Parent bin: Coenzyme metabolism
Child terms with annotated genes: Coenzyme metabolism > FMN/FAD biosynthesis > ribitol kinase (1); Coenzyme metabolism > FMN/FAD biosynthesis > FMN hydrolase (1); Coenzyme metabolism > FMN/FAD biosynthesis > FAD synthetase (RibF) (1); Coenzyme metabolism > FMN/FAD biosynthesis > FAD pyrophosphatase (2); Coenzyme metabolism > FMN/FAD biosynthesis > monofunctional GTP cyclohydrolase II (RibA) (1); Coenzyme metabolism > FMN/FAD biosynthesis > bifunctional GTP cyclohydrolase II (RibA) and DHBP synthase (RibB) (2); Coenzyme metabolism > FMN/FAD biosynthesis > pyrimidine deaminase (PyrD) (1); Coenzyme metabolism > FMN/FAD biosynthesis > pyrimidine reductase (PyrR) (1); Coenzyme metabolism > FMN/FAD biosynthesis > pyrimidine phosphatase (PyrP) (2); Coenzyme metabolism > FMN/FAD biosynthesis > lumazine synthase (RibE) (2); Coenzyme metabolism > FMN/FAD biosynthesis > riboflavin synthase (RibC) (2); Coenzyme metabolism > FMN/FAD biosynthesis > riboflavin kinase (1)
